A KEGG organism pathway
Organism: Dinoponera quadriceps (Eukaryotes > Animals > Insects > Hymenoptera)
The steps and any description are KEGG's general ones. This genome's genes are matched to them by orthology.

## Reaction sequence 1
1. alpha-D-Glucose => alpha-D-Glucose 6-phosphate. ATP + alpha-D-Glucose <=> ADP + alpha-D-Glucose 6-phosphate (R01786, EC 2.7.1.1). Catalysed by hexokinase: Hex-A (106750645), 106744817. Alternatively: alpha-D-Glucose + ADP <=> alpha-D-Glucose 6-phosphate + AMP (R09085, EC 2.7.1.147). Catalysed by ADP-dependent glucokinase: 106741608.
2. alpha-D-Glucose 6-phosphate <=> D-Fructose 6-phosphate (R13199, EC 5.3.1.9). Catalysed by glucose-6-phosphate isomerase: Pgi (106752116).
3. D-Fructose 6-phosphate => D-Fructose 1,6-bisphosphate. ATP + D-Fructose 6-phosphate <=> ADP + D-Fructose 1,6-bisphosphate (R00756, EC 2.7.1.11). Catalysed by 6-phosphofructokinase 1: Pfk (106743902).
4. D-Fructose 1,6-bisphosphate <=> Glycerone phosphate + D-Glyceraldehyde 3-phosphate (R01068, EC 4.1.2.13). Catalysed by fructose-bisphosphate aldolase, class I: Ald1 (106743039).
5. Glycerone phosphate <=> D-Glyceraldehyde 3-phosphate. D-Glyceraldehyde 3-phosphate <=> Glycerone phosphate (R01015, EC 5.3.1.1). Catalysed by triosephosphate isomerase (TIM): Tpi (106748844).
6. D-Glyceraldehyde 3-phosphate <=> 3-Phospho-D-glyceroyl phosphate. D-Glyceraldehyde 3-phosphate + Orthophosphate + NAD+ <=> 3-Phospho-D-glyceroyl phosphate + NADH + H+ (R01061, EC 1.2.1.12). Catalysed by glyceraldehyde 3-phosphate dehydrogenase (phosphorylating): 106748179, 106748180.
7. 3-Phospho-D-glyceroyl phosphate <=> 3-Phospho-D-glycerate. ATP + 3-Phospho-D-glycerate <=> ADP + 3-Phospho-D-glyceroyl phosphate (R01512, EC 2.7.2.3). Catalysed by phosphoglycerate kinase: Pgk (106744109).
8. 3-Phospho-D-glycerate <=> 2-Phospho-D-glycerate. 2-Phospho-D-glycerate <=> 3-Phospho-D-glycerate (R01518, EC 5.4.2.11). Catalysed by 2,3-bisphosphoglycerate-dependent phosphoglycerate mutase: Pglym78 (106749716).
9. 2-Phospho-D-glycerate <=> Phosphoenolpyruvate. 2-Phospho-D-glycerate <=> Phosphoenolpyruvate + H2O (R00658, EC 4.2.1.11). Catalysed by enolase 1/2/3: 106752174, Eno (106749566).
10. Phosphoenolpyruvate => Pyruvate. ATP + Pyruvate <=> ADP + Phosphoenolpyruvate (R00200, EC 2.7.1.40). Catalysed by pyruvate kinase: 106741460.

## Reaction sequence 2
1. Oxaloacetate => Phosphoenolpyruvate. GTP + Oxaloacetate <=> GDP + Phosphoenolpyruvate + CO2 (R00431, EC 4.1.1.32). Catalysed by phosphoenolpyruvate carboxykinase (GTP): 106745389. Alternatively: ITP + Oxaloacetate <=> IDP + Phosphoenolpyruvate + CO2 (R00726, EC 4.1.1.32). Catalysed by phosphoenolpyruvate carboxykinase (GTP): 106745389.
2. Phosphoenolpyruvate <=> 2-Phospho-D-glycerate. Reaction R00658 (106752174, Eno), as in step 9 of reaction sequence 1.
3. 2-Phospho-D-glycerate <=> 3-Phospho-D-glycerate. Reaction R01518 (Pglym78), as in step 8 of reaction sequence 1.
4. 3-Phospho-D-glycerate <=> 3-Phospho-D-glyceroyl phosphate. Reaction R01512 (Pgk), as in step 7 of reaction sequence 1.
5. 3-Phospho-D-glyceroyl phosphate <=> D-Glyceraldehyde 3-phosphate. Reaction R01061 (106748179, 106748180), as in step 6 of reaction sequence 1.
6. D-Glyceraldehyde 3-phosphate <=> Glycerone phosphate. Reaction R01015 (Tpi), as in step 5 of reaction sequence 1.
7. Glycerone phosphate + D-Glyceraldehyde 3-phosphate <=> D-Fructose 1,6-bisphosphate. Reaction R01068 (Ald1), as in step 4 of reaction sequence 1.
8. D-Fructose 1,6-bisphosphate => D-Fructose 6-phosphate. D-Fructose 1,6-bisphosphate + H2O <=> D-Fructose 6-phosphate + Orthophosphate (R00762, EC 3.1.3.11). Catalysed by fructose-1,6-bisphosphatase I: fbp (106749529).

## Reaction sequence 3
1. Pyruvate + Thiamin diphosphate => 2-(alpha-Hydroxyethyl)thiamine diphosphate. Pyruvate + Thiamin diphosphate <=> 2-(alpha-Hydroxyethyl)thiamine diphosphate + CO2 (R00014, EC 1.2.4.1). Catalysed by pyruvate dehydrogenase E1 component subunit alpha: 106747483, 106751751; pyruvate dehydrogenase E1 component subunit beta: 106745651, Pdhb (106741338).
2. 2-(alpha-Hydroxyethyl)thiamine diphosphate + Enzyme N6-(lipoyl)lysine <=> [Dihydrolipoyllysine-residue acetyltransferase] S-acetyldihydrolipoyllysine + Thiamin diphosphate (R03270, EC 1.2.4.1). Catalysed by pyruvate dehydrogenase E1 component subunit alpha: 106747483, 106751751; pyruvate dehydrogenase E1 component subunit beta: 106745651, Pdhb.
3. [Dihydrolipoyllysine-residue acetyltransferase] S-acetyldihydrolipoyllysine <=> Acetyl-CoA + Enzyme N6-(dihydrolipoyl)lysine. Acetyl-CoA + Enzyme N6-(dihydrolipoyl)lysine <=> CoA + [Dihydrolipoyllysine-residue acetyltransferase] S-acetyldihydrolipoyllysine (R02569, EC 2.3.1.12). Catalysed by pyruvate dehydrogenase E2 component (dihydrolipoyllysine-residue acetyltransferase): muc (106747661), 106749916.
- Alternative to steps 1-3: Pyruvate => Acetyl-CoA. Pyruvate + CoA + NAD+ <=> Acetyl-CoA + CO2 + NADH + H+ (R00209, EC 1.2.1.104). Catalysed by pyruvate dehydrogenase E1 component subunit alpha: 106747483, 106751751; pyruvate dehydrogenase E1 component subunit beta: 106745651, Pdhb; dihydrolipoyl dehydrogenase: 106748017; pyruvate dehydrogenase E2 component (dihydrolipoyllysine-residue acetyltransferase): muc, 106749916.
4. Enzyme N6-(dihydrolipoyl)lysine <=> Enzyme N6-(lipoyl)lysine. Enzyme N6-(dihydrolipoyl)lysine + NAD+ <=> Enzyme N6-(lipoyl)lysine + NADH + H+ (R07618, EC 1.8.1.4). Catalysed by dihydrolipoyl dehydrogenase: 106748017.

## Further reactions
- alpha-D-Glucose <=> beta-D-Glucose (R01602, EC 5.1.3.3). Catalysed by aldose 1-epimerase: 106751058, 106748082, 106744278.
- beta-D-Glucose => beta-D-Glucose 6-phosphate. ATP + beta-D-Glucose <=> ADP + beta-D-Glucose 6-phosphate (R01600, EC 2.7.1.1). Catalysed by hexokinase: Hex-A, 106744817.
- beta-D-Glucose <=> beta-D-Glucose 6-phosphate. beta-D-Glucose + ADP <=> beta-D-Glucose 6-phosphate + AMP (R09086, EC 2.7.1.147). Catalysed by ADP-dependent glucokinase: 106741608.
- alpha-D-Glucose 6-phosphate <=> beta-D-Glucose 6-phosphate (R02739, EC 5.1.3.15, 5.3.1.9). Catalysed by glucose-6-phosphate 1-epimerase: 106751957; glucose-6-phosphate isomerase: Pgi.
- alpha-D-Glucose 6-phosphate <=> beta-D-Fructose 6-phosphate (R02740, EC 5.3.1.9). Catalysed by glucose-6-phosphate isomerase: Pgi.
- 2,3-Bisphospho-D-glycerate => 2-Phospho-D-glycerate. 2,3-Bisphospho-D-glycerate + H2O <=> 2-Phospho-D-glycerate + Orthophosphate (R09532, EC 3.1.3.80). Catalysed by multiple inositol-polyphosphate phosphatase / 2,3-bisphosphoglycerate 3-phosphatase: 106742854, 106746364, 106742884.
- Acetate => Acetyl-CoA. ATP + Acetate + CoA <=> AMP + Diphosphate + Acetyl-CoA (R00235, EC 6.2.1.1). Catalysed by acetyl-CoA synthetase: AcCoAS (106752173).
- Acetaldehyde <=> Acetate. Acetaldehyde + NAD+ + H2O <=> Acetate + NADH + H+ (R00710, EC 1.2.1.3). Catalysed by aldehyde dehydrogenase (NAD+): Aldh (106749146), 106750499, 106750500; aldehyde dehydrogenase family 7 member A1: Aldh7A1 (106746805).
- (S)-Lactate <=> Pyruvate. (S)-Lactate + NAD+ <=> Pyruvate + NADH + H+ (R00703, EC 1.1.1.27). Catalysed by L-lactate dehydrogenase: 106747310, 106747313, 106747314, 106747316.
- Ethanol <=> Acetaldehyde. Ethanol + NADP+ <=> Acetaldehyde + NADPH + H+ (R00746, EC 1.1.1.2). Catalysed by alcohol dehydrogenase (NADP+): 106752210, 106752211.
- Ethanol <=> Acetaldehyde. Ethanol + NAD+ <=> Acetaldehyde + NADH + H+ (R00754, EC 1.1.1.1). Catalysed by S-(hydroxymethyl)glutathione dehydrogenase / alcohol dehydrogenase: Fdh (106741466).
- D-Glucose 1-phosphate <=> alpha-D-Glucose 6-phosphate (R00959, EC 5.4.2.2). Catalysed by phosphoglucomutase: Pgm1 (106751912); phosphoglucomutase / phosphopentomutase: Pgm2a (106749435).

Name of this pathway: Glycolysis / Gluconeogenesis - Dinoponera quadriceps
KEGG pathway dqu00010
Class: Metabolism > Carbohydrate metabolism

Glycolysis is the process of converting glucose into pyruvate and generating small amounts of ATP (energy) and NADH (reducing power). It is a central pathway that produces important precursor metabolites: six-carbon compounds of glucose-6P and fructose-6P and three-carbon compounds of glycerone-P, glyceraldehyde-3P, glycerate-3P, phosphoenolpyruvate, and pyruvate. Acetyl-CoA, another important precursor metabolite, is produced by oxidative decarboxylation of pyruvate. When the enzyme genes of this pathway are examined in completely sequenced genomes, the reaction steps of three-carbon compounds from glycerone-P to pyruvate form a conserved core module, which is found in almost all organisms and which sometimes contains operon structures in bacterial genomes. Gluconeogenesis is a synthesis pathway of glucose from noncarbohydrate precursors. It is essentially a reversal of glycolysis with minor variations of alternative paths.

## Modules complete in this genome
- Glycolysis, core module involving three-carbon compounds (M00002)
- Gluconeogenesis, oxaloacetate => fructose-6P (M00003)
- Glycolysis (Embden-Meyerhof pathway), glucose => pyruvate (M00001)
- Pyruvate oxidation, pyruvate => acetyl-CoA (M00307)
